Terpenoid backbone biosynthesis in Chlamydomonas reinhardtii
Subsystem of Path2Models BMID000000140487, a genome-scale metabolic model of Chlamydomonas reinhardtii. It holds 24 reactions and 21 genes.
The model assigns no subsystems; reactions are grouped by the KEGG pathway of their KEGG reaction, so a group may be only a fragment of its pathway. Arrows are two-way because the pipeline did not curate directions.

- H(+) + CoA + (3S)-3-hydroxy-3-methylglutaryl-CoA(5-) <-> acetoacetyl-CoA(4-) + H2O + acetyl-CoA(4-) in the intracellular. acetyl-CoA:acetoacetyl-CoA C-acetyltransferase (thioester-hydrolysing, carboxymethyl-forming) (EC 2.3.3.10, 4.1.3.5), encoded by CHLRE_16g678850v5 [CHLREDRAFT_118594].
- CoA + acetoacetyl-CoA(4-) <-> 2 acetyl-CoA(4-) in the intracellular. Acetyl-CoA:acetyl-CoA C-acetyltransferase (EC 2.3.1.16, 2.3.1.9), encoded by CHLRE_02g146050v5 [CHLREDRAFT_118204].
- H(+) + pyruvate + D-glyceraldehyde 3-phosphate <-> CO(2) + 1-deoxy-D-xylulose 5-phosphate(2-) in the intracellular. 1-Deoxy-D-xylulose-5-phosphate pyruvate-lyase (carboxylating) (EC 2.2.1.7), encoded by CHLRE_07g356350v5 [CHLREDRAFT_196568].
- H(+) + NADPH + 1-deoxy-D-xylulose 5-phosphate(2-) <-> 2-C-methyl-D-erythritol 4-phosphate(2-) + NADP(+) in the intracellular. 1-Deoxy-D-xylulose-5-phosphate isomeroreductase (EC 1.1.1.267), encoded by CHLRE_12g546050v5 [CHLREDRAFT_196606].
- H(+) + diphosphate(3-) + 4-CDP-2-C-methyl-D-erythritol(2-) <-> H(+) + 2-C-methyl-D-erythritol 4-phosphate(2-) + CTP(3-) in the intracellular. CTP: 2-C-Methyl-D-erythritol 4-phosphate cytidylyltransferase (EC 2.7.7.60), encoded by CHLRE_16g679669v5 [CHLREDRAFT_196604].
- Dimethylallyl diphosphate + H2O + NADP(+) <-> H(+) + NADPH + 1-hydroxy-2-methyl-2-(E)-butenyl 4-diphosphate in the intracellular. dimethyallyl diphosphate:NADP+ oxidoreductase (EC 1.17.1.2), encoded by CHLRE_08g372950v5 [CHLREDRAFT_59822].
- H(+) + 2-C-methyl-D-erythritol 2,4-cyclic diphosphate(2-) + 2 reduced ferredoxin <-> 2 oxidized ferredoxin + H2O + 1-hydroxy-2-methyl-2-(E)-butenyl 4-diphosphate in the intracellular. (E)-4-hydroxy-3-methylbut-2-en-1-yl-diphosphate:oxidized ferredoxin oxidoreductase (hydrating) (EC 1.17.7.1), encoded by CHLRE_12g490350v5 [CHLREDRAFT_55268].
- Dimethylallyl diphosphate + H2O + NAD(+) <-> H(+) + NADH(2-) + 1-hydroxy-2-methyl-2-(E)-butenyl 4-diphosphate in the intracellular. R08210 (EC 1.17.1.2), encoded by CHLRE_08g372950v5 [CHLREDRAFT_59822].
- H2O + NADP(+) + Isopentenyl diphosphate <-> H(+) + NADPH + 1-hydroxy-2-methyl-2-(E)-butenyl 4-diphosphate in the intracellular. isopentenyl-diphosphate:NAD(P)+ oxidoreductase (EC 1.17.1.2), encoded by CHLRE_08g372950v5 [CHLREDRAFT_59822].
- H2O + NAD(+) + Isopentenyl diphosphate <-> H(+) + NADH(2-) + 1-hydroxy-2-methyl-2-(E)-butenyl 4-diphosphate in the intracellular. isopentenyl-diphosphate:NAD+ oxidoreductase (EC 1.17.1.2), encoded by CHLRE_08g372950v5 [CHLREDRAFT_59822].
- H(+) + Geranylgeranyl diphosphate + 3 NADPH <-> 3 NADP(+) + Phytyl diphosphate in the intracellular. geranylgeranyl reductase (EC 1.3.1.83), encoded by CHLRE_01g050950v5 [CHLREDRAFT_136810].
- H(+) + 4-CDP-2-C-methyl-D-erythritol 2-phosphate + ADP <-> 4-CDP-2-C-methyl-D-erythritol(2-) + ATP in the intracellular. ATP:4-(Cytidine 5'-diphospho)-2-C-methyl-D-erythritol 2-phosphotransferase (EC 2.7.1.148), encoded by CHLRE_02g145050v5 [CHLREDRAFT_137673].
- 4-CDP-2-C-methyl-D-erythritol 2-phosphate <-> 2-C-methyl-D-erythritol 2,4-cyclic diphosphate(2-) + CMP in the intracellular. 2-Phospho-4-(cytidine 5'-diphospho)-2-C-methyl-D-erythritol CMP-lyase (cyclizing) (EC 4.6.1.12), encoded by CHLRE_12g503550v5 [CHLREDRAFT_188593].
- Dimethylallyl diphosphate <-> Isopentenyl diphosphate in the intracellular. Isopentenyl-diphosphate delta3-delta2-isomerase (EC 5.3.3.2), encoded by CHLRE_11g467544v5 [CHLREDRAFT_24471].
- Dimethylallyl diphosphate + Isopentenyl diphosphate <-> Geranyl diphosphate + diphosphate(3-) in the intracellular. GPPSYN-RXN (EC 2.5.1.1, 2.5.1.10, 2.5.1.29), encoded by CHLRE_12g511700v5 [CHLREDRAFT_135421] or CHLRE_03g207700v5 [CHLREDRAFT_137019] or CHLRE_12g484200v5 [CHLREDRAFT_195038].
- Geranyl diphosphate + Isopentenyl diphosphate <-> diphosphate(3-) + Farnesyl diphosphate in the intracellular. Geranyl-diphosphate:isopentenyl-diphosphate geranyltrans-transferase (EC 2.5.1.1, 2.5.1.10, 2.5.1.29), encoded by CHLRE_03g207700v5 [CHLREDRAFT_137019] or CHLRE_12g484200v5 [CHLREDRAFT_195038].
- Farnesyl diphosphate + Isopentenyl diphosphate <-> diphosphate(3-) + Geranylgeranyl diphosphate in the intracellular. trans,trans-Farnesyl-diphosphate:isopentenyl-diphosphate farnesyltranstransferase (EC 2.5.1.29), encoded by CHLRE_12g484200v5 [CHLREDRAFT_195038].
- H(+) + Geranylgeranyl diphosphate + 5 Isopentenyl diphosphate <-> 5 diphosphate(3-) + Solanesyl diphosphate in the intracellular. geranylgeranyl-diphosphate:isopentenyl-diphosphate transtransferase (adding 5 isopentenyl units) (EC 2.5.1.85), encoded by CHLRE_13g565650v5 [CHLREDRAFT_182663].
- H(+) + Geranyl diphosphate + 7 Isopentenyl diphosphate <-> 7 diphosphate(3-) + Solanesyl diphosphate in the intracellular. geranyl-diphosphate:isopentenyl-diphosphate transtransferase (adding 7 isopentenyl units) (EC 2.5.1.84), encoded by CHLRE_13g565650v5 [CHLREDRAFT_182663].
- Farnesyl diphosphate + Isopentenyl diphosphate <-> diphosphate(3-) + Dehydrodolichol diphosphate in the intracellular. (2E,6E)-farnesyl-diphosphate:isopentenyl-diphosphate cistransferase (adding 10-55 isopentenyl units) (EC 2.5.1.87), encoded by CHLRE_06g263289v5 [CHLREDRAFT_112385].
- Farnesyl diphosphate + Protein-cysteine <-> diphosphate(3-) + S-Farnesyl protein in the intracellular. farnesyl-diphosphate:protein-cysteine farnesyltransferase (EC 2.5.1.58), encoded by CHLRE_01g016950v5 [CHLREDRAFT_189746] or CHLRE_14g612500v5 [CHLREDRAFT_193447].
- H2O + S-Farnesyl protein <-> a peptide + Protein C-terminal S-farnesyl-L-cysteine in the intracellular. CAAX protease (EC 3.4.22.-, 3.4.24.84), encoded by CHLRE_01g042150v5 [CHLREDRAFT_190033].
- S-adenosyl-L-homocysteine + Protein C-terminal S-farnesyl-L-cysteine methyl ester <-> S-adenosyl-L-methionine + Protein C-terminal S-farnesyl-L-cysteine in the intracellular. S-Adenosyl-L-methionine:protein-C-terminal-S-farnesyl-L-cysteine O-methyltransferase (EC 2.1.1.100), encoded by CHLRE_01g018184v5 [CHLREDRAFT_146308].
- H2O + Protein C-terminal S-farnesyl-L-cysteine methyl ester <-> methanol + Protein C-terminal S-farnesyl-L-cysteine in the intracellular. prenylcycteine methylesterase (EC 3.1.1.-), encoded by CHLRE_02g119050v5 [CHLREDRAFT_108256].